One subsystem of AGORA2 Xanthomonas massiliensis CSUR P2129, a genome-scale metabolic model of Xanthomonas massiliensis CSUR P2129, version 2.01: 43 reactions and 28 genes.

- N-Acetyl-D-glucosamine(anhydrous)N-Acetylmuramyl-tripeptide + H2O -> L-alanine-D-glutamate-meso-2,6-diaminoheptanedioate + N-Acetyl-D-glucosamine(anhydrous)N-Acetylmuramic acid in the cytosol. N-Acetyl-D-glucosamine(anhydrous)N-Acetylmuramyl-tripeptide amidase, encoded by BN3794_RS09590 or BN3794_RS02680.
- N-Acetyl-D-glucosamine(anhydrous)N-Acetylmuramyl-tetrapeptide + H2O -> L-alanine-D-glutamate-meso-2,6-diaminoheptanedioate-D-alanine + N-Acetyl-D-glucosamine(anhydrous)N-Acetylmuramic acid in the cytosol. N-Acetyl-D-glucosamine(anhydrous)N-Acetylmuramyl-tetrapeptide amidase, encoded by BN3794_RS09590 or BN3794_RS02680.
- L-alanine-D-glutamate-meso-2,6-diaminoheptanedioate-D-alanine + ATP + UDP-N-acetylmuramate -> ADP + H+ + phosphate + UDP-N-acetylmuramoyl-L-alanyl-D-gamma-glutamyl-meso-2,6-diaminopimelate-D-alanine in the cytosol. UDP-N-acetylmuramate:L-alanyl-gamma-D-glutamyl-meso-diaminopimelate-D-alanine ligase, encoded by BN3794_RS04710.
- N-Acetyl-D-glucosamine(anhydrous)N-Acetylmuramyl-tetrapeptide + H2O -> N-acetyl-D-glucosamine + 1,6-anhydrous-N-Acetylmuramyl-tetrapeptide in the cytosol. N-Acetyl-D-glucosamine(anhydrous)N-Acetylmuramyl-tetrapeptide beta -1,4-N-acetylglucosaminidase, encoded by BN3794_RS10970.
- 1,6-anhydrous-N-Acetylmuramyl-tetrapeptide + H2O -> L-alanine-D-glutamate-meso-2,6-diaminoheptanedioate-D-alanine + 1,6-anhydrous-N-Acetylmuramate in the cytosol. anhydrous-N-Acetylmuramyl-tetrapeptide amidase, encoded by BN3794_RS09590 or BN3794_RS02680.
- 1,6-anhydrous-N-Acetylmuramate + ATP + H2O -> N-acetylmuramate 6-phosphate + ADP + H+ in the cytosol. 1,6-anhydrous-N-Acetylmuramate kinase, encoded by BN3794_RS03305.
- L-alanine-D-glutamate <-> L-alanine-L-glutamate in the cytosol. L-alanyl-gamma-glutamate epimerase (EC 5.1.1.20), encoded by BN3794_RS02655.
- 1,6-anhydrous-N-Acetylmuramyl-tripeptide + H2O -> L-alanine-D-glutamate-meso-2,6-diaminoheptanedioate + 1,6-anhydrous-N-Acetylmuramate in the cytosol. anhydrous-N-Acetylmuramyl-tripeptide amidase, encoded by BN3794_RS09590 or BN3794_RS02680.
- Ethanolamine -> Acetaldehyde + Ammonium in the cytosol. Ethanolamine ammonia-lyase (EC 4.3.1.7), encoded by BN3794_RS11030 or BN3794_RS11035.
- Acetyl-CoA + D-Glucosamine 1-phosphate -> N-Acetyl-D-glucosamine 1-phosphate + CoA + H+ in the cytosol. glucosamine-1-phosphate N-acetyltransferase (EC 2.3.1.157), encoded by BN3794_RS03565 and BN3794_RS03565.
- ATP + Ammonium + Undecaprenyl-diphospho-N-acetylmuramoyl-(N-acetylglucosamine)-L-alanyl-D-glutamyl-L-lysyl-D-alanyl-D-alanine -> ADP + H+ + phosphate + Undecaprenyl-diphospho-N-acetylmuramoyl-(N-acetylglucosamine)-L-alanyl-D-glutaminyl-L-lysyl-D-alanyl-D-alanine in the cytosol. glutamine synthetase (uaaAgld) (EC 6.3.1.2), encoded by BN3794_RS01065.
- Glycerol 3-phosphate + fa6coa,Iso-C16:0 CoA Isohexadecanoyl-CoA <-> 1-hexadecanoyl-sn-glycerol 3-phosphate + CoA in the cytosol. Hexadecanoyl(palmitoyl)-glycerol-3-phosphate O-acyltransferase, encoded by BN3794_RS14865.
- H2O + two disacharide linked murein units, pentapeptide crosslinked tetrapeptide (A2pm->D-ala) (middle of chain) <-> D-alanine + two disacharide linked murein units, tetrapeptide corsslinked tetrapeptide (A2pm->D-ala) (middle of chain) in the cytosol. murein D,D-carboxypeptidase (murein5px4p) (periplasm), encoded by BN3794_RS11465 or BN3794_RS13420.
- H2O + two linked disacharide pentapeptide and tetrapeptide murein units (uncrosslinked, middle of chain) <-> D-alanine + two linked disacharide tetrapeptide murein units (uncrosslinked, middle of chain) in the cytosol. murein D,D-carboxypeptidase (murein5p4p) (periplasm), encoded by BN3794_RS13420 or BN3794_RS11465.
- H2O + two disacharide linked murein units, tetrapeptide corsslinked tetrapeptide (A2pm->D-ala) (middle of chain) <-> two linked disacharide tetrapeptide murein units (uncrosslinked, middle of chain) in the cytosol. murein D,D-endopeptidase (murein4px4p) (periplasm), encoded by BN3794_RS11465 or BN3794_RS13420.
- H2O + three disacharide linked murein units (tetrapeptide crosslinked tetrapeptide (A2pm->D-ala) & tetrapeptide corsslinked tetrapepti... <Preview truncated at 128 characters> <-> three disacharide linked murein units (tetrapeptide crosslinked tetrapeptide (A2pm->D-ala), one uncrosslinked tetrapaptide) (mid... <Preview truncated at 128 characters> in the cytosol. murein D,D-endopeptidase (murein4px4px4p) (periplasm), encoded by BN3794_RS13420 or BN3794_RS11465.
- D-Glucosamine 1-phosphate <-> D-Glucosamine 6-phosphate in the cytosol. phosphoglucosamine mutase (EC 5.4.2.10), encoded by BN3794_RS09810.
- Glycerol 3-phosphate + Stearoyl-CoA (n-C18:0CoA) -> 1-octadecanoyl-sn-glycerol 3-phosphate + CoA in the cytosol. Stearoyl-glycerol-3-phosphate O-acyltransferase, encoded by BN3794_RS14865.
- Glycerol 3-phosphate + Tetradecanoyl-CoA (n-C14:0CoA) <-> 1-tetradecanoyl-sn-glycerol 3-phosphate + CoA in the cytosol. Tetradecanoyl-CoA(myristoyl)-glycerol-3-phosphate O-acyltransferase, encoded by BN3794_RS14865.
- dTDP-4-dehydro-6-deoxy-alpha-D-glucose(2-) -> dTDP-4-dehydro-6-deoxy-L-mannose(2-) in the cytosol. DTDP-4-Dehydrorhamnose 3, 5-Epimerase (EC 5.1.3.13), encoded by BN3794_RS02905 or BN3794_RS03925.
- GDP-L-rhamnose + NADP+ <-> GDP-4-oxo-L-rhamnose + H+ + NADPH in the cytosol. dTDP-6-deoxy-L-mannose:NADP+ 4-oxidoreductase, encoded by BN3794_RS03930.
- Myristoyllipoteichoic acid (n=24), linked, unsubstituted + 24 UDP-N-acetyl-alpha-D-glucosamine(2-) <-> 24 H+ + Myristoyllipoteichoic acid (n=24), linked, N-acetyl-D-glucosamine + 24 UDP in the cytosol. myristoyl-lipoteichoic acid synthesis (n=24), linked, N-acetylglucosamine substituted (EC 2.7.8.-), encoded by BN3794_RS08575.
- Palmitoyllipoteichoic acid (n=24), linked, unsubstituted + 24 UDP-N-acetyl-alpha-D-glucosamine(2-) <-> 24 H+ + Palmitoyllipoteichoic acid (n=24), linked, N-acetyl-D-glucosamine + 24 UDP in the cytosol. palmitoyl-lipoteichoic acid synthesis (n=24), linked, N-acetylglucosamine substituted (EC 2.7.8.-), encoded by BN3794_RS08575.
- Stearoyllipoteichoic acid (n=24), linked, unsubstituted + 24 UDP-N-acetyl-alpha-D-glucosamine(2-) <-> 24 H+ + Stearoyllipoteichoic acid (n=24), linked, N-acetyl-D-glucosamine + 24 UDP in the cytosol. stearoyl-lipoteichoic acid synthesis (n=24), linked, N-acetylglucosamine substituted (EC 2.7.8.-), encoded by BN3794_RS08575.
- Anteisopentadecanoyllipoteichoic acid (n=24), linked, unsubstituted + 24 UDP-N-acetyl-alpha-D-glucosamine(2-) <-> Anteisopentadecanoyllipoteichoic acid (n=24), linked, N-acetyl-D-glucosamine + 24 H+ + 24 UDP in the cytosol. anteisopentadecanoyl-lipoteichoic acid synthesis (n=24), linked, N-acetylglucosamine substituted (EC 2.7.8.-), encoded by BN3794_RS08575.
- Isotetradecanoyllipoteichoic acid (n=24), linked, unsubstituted + 24 UDP-N-acetyl-alpha-D-glucosamine(2-) <-> 24 H+ + Isotetradecanoyllipoteichoic acid (n=24), linked, N-acetyl-D-glucosamine + 24 UDP in the cytosol. isotetradecanoyl-lipoteichoic acid synthesis (n=24), linked, N-acetylglucosamine substituted (EC 2.7.8.-), encoded by BN3794_RS08575.
- Isopentadecanoyllipoteichoic acid (n=24), linked, unsubstituted + 24 UDP-N-acetyl-alpha-D-glucosamine(2-) <-> 24 H+ + Isopentadecanoyllipoteichoic acid (n=24), linked, N-acetyl-D-glucosamine + 24 UDP in the cytosol. isopentadecanoyl-lipoteichoic acid synthesis (n=24), linked, N-acetylglucosamine substituted (EC 2.7.8.-), encoded by BN3794_RS08575.
- Isohexadecanoyllipoteichoic acid (n=24), linked, unsubstituted + 24 UDP-N-acetyl-alpha-D-glucosamine(2-) <-> 24 H+ + Isohexadecanoyllipoteichoic acid (n=24), linked, N-acetyl-D-glucosamine + 24 UDP in the cytosol. isohexadecanoyl-lipoteichoic acid synthesis (n=24), linked, N-acetylglucosamine substituted (EC 2.7.8.-), encoded by BN3794_RS08575.
- D-Alanyl-D-alanine + ATP + UDP-N-acetylmuramoyl-L-alanyl-gamma-D-glutamyl-L-lysine <-> ADP + H+ + phosphate + UDP-N-acetylmuramoyl-L-alanyl-gamma-D-glutamyl-L-lysyl-D-alanyl-D-alanine in the cytosol. UDP-N-acetylmuramoyl-L-alanyl-D-glutamyl-L-lysine:alanyl-D-alanine, encoded by BN3794_RS13320.
- UDP-N-acetylmuramoyl-L-alanyl-gamma-D-glutamyl-L-lysyl-D-alanyl-D-alanine + Undecaprenyl phosphate -> Undecaprenyl-diphospho-N-acetylmuramoyl-L-alanyl-gamma-D-glutamyl-L-lysyl-D-alanyl-D-alanine + UMP in the cytosol. phospho-N-acetylmuramoyl-pentapeptide-transferase (gamma-glutamate) (EC 2.7.8.13), encoded by BN3794_RS13315.
- Undecaprenyl-diphospho-N-acetylmuramoyl-L-alanyl-gamma-D-glutamyl-L-lysyl-D-alanyl-D-alanine + UDP-N-acetyl-alpha-D-glucosamine(2-) -> H+ + Undecaprenyl-diphospho-N-acetylmuramoyl-(N-acetylglucosamine)-L-alanyl-gamma-D-glutamyl-L-lysyl-D-alanyl-D-alanine + UDP in the cytosol. UDP-N-acetylglucosamine-N-acetylmuramyl-(pentapeptide)pyrophosphoryl-undecaprenol N-acetylglucosamine transferase (EC 2.4.1.227), encoded by BN3794_RS13305.
- ATP + Ammonium + Undecaprenyl-diphospho-N-acetylmuramoyl-(N-acetylglucosamine)-L-alanyl-gamma-D-glutamyl-L-lysyl-D-alanyl-D-alanine -> ADP + H+ + phosphate + Undecaprenyl-diphospho-N-acetylmuramoyl-(N-acetylglucosamine)-L-alanyl-D-isoglutaminyl-L-lysyl-D-alanyl-D-alanine in the cytosol. glutamine synthetase (uaaGgla) (EC 6.3.1.2), encoded by BN3794_RS01065.
- H+ + NADPH + UDP-N-acetyl-3-O-(1-carboxyvinyl)-D-glucosamine -> NADP+ + UDP-N-acetylmuramate in the cytosol. UDP-N-acetylenolpyruvoylglucosamine reductase (EC 1.1.1.158), encoded by BN3794_RS07900.
- L-alanine + ATP + UDP-N-acetylmuramate -> ADP + H+ + phosphate + UDP-N-acetylmuramoyl-L-alanine in the cytosol. UDP-N-acetylmuramoyl-L-alanine synthetase (EC 6.3.2.8), encoded by BN3794_RS13300.
- ATP + D-Glutamate + UDP-N-acetylmuramoyl-L-alanine -> ADP + H+ + phosphate + UDP-N-acetylmuramoyl-L-alanyl-D-glutamate in the cytosol. UDP-N-acetylmuramoyl-L-alanyl-D-glutamate synthetase (EC 6.3.2.9), encoded by BN3794_RS09890.
- meso-2,6-Diaminoheptanedioate + ATP + UDP-N-acetylmuramoyl-L-alanyl-D-glutamate -> ADP + H+ + phosphate + UDP-N-acetylmuramoyl-L-alanyl-D-gamma-glutamyl-meso-2,6-diaminopimelate in the cytosol. UDP-N-acetylmuramoyl-L-alanyl-D-glutamyl-meso-2,6-diaminopimelate synthetase (EC 6.3.2.13), encoded by BN3794_RS13325.
- D-Alanyl-D-alanine + ATP + UDP-N-acetylmuramoyl-L-alanyl-D-gamma-glutamyl-meso-2,6-diaminopimelate -> ADP + H+ + phosphate + UDP-N-acetylmuramoyl-L-alanyl-D-glutamyl-meso-2,6-diaminopimeloyl-D-alanyl-D-alanine in the cytosol. UDP-N-acetylmuramoyl-L-alanyl-D-glutamyl-meso-2,6-diaminopimeloyl-D-alanyl-D-alanine synthetase (EC 6.3.2.15), encoded by BN3794_RS13320.
- Undecaprenyl phosphate + UDP-N-acetylmuramoyl-L-alanyl-D-glutamyl-meso-2,6-diaminopimeloyl-D-alanyl-D-alanine -> Undecaprenyl-diphospho-N-acetylmuramoyl-L-alanyl-D-glutamyl-meso-2,6-diaminopimeloyl-D-alanyl-D-alanine + UMP in the cytosol. phospho-N-acetylmuramoyl-pentapeptide-transferase (meso-2,6-diaminopimelate) (EC 2.7.8.13), encoded by BN3794_RS13315.
- UDP-N-acetyl-alpha-D-glucosamine(2-) + Undecaprenyl-diphospho-N-acetylmuramoyl-L-alanyl-D-glutamyl-meso-2,6-diaminopimeloyl-D-alanyl-D-alanine -> H+ + Undecaprenyl-diphospho-N-acetylmuramoyl-(N-acetylglucosamine)-L-ala-D-glu-meso-2,6-diaminopimeloyl-D-ala-D-ala + UDP in the cytosol. UDP-N-acetylglucosamine-N-acetylmuramyl-(pentapeptide)pyrophosphoryl-undecaprenol N-acetylglucosamine transferase (EC 2.4.1.227), encoded by BN3794_RS13305.
- ATP + Ammonium + Undecaprenyl-diphospho-N-acetylmuramoyl-(N-acetylglucosamine)-L-ala-D-glu-meso-2,6-diaminopimeloyl-D-ala-D-ala -> ADP + H+ + phosphate + Undecaprenyl-diphospho-N-acetylmuramoyl-(N-acetylglucosamine)-L-alanyl-D-glutaminyl-meso-2,6-diaminopimeloyl-D-alanyl-D-alanine in the cytosol. glutamine synthetase (uaagmda) (EC 6.3.1.2), encoded by BN3794_RS01065.
- Peptidoglycan polymer (n-1 subunits) + H+ + Undecaprenyl-diphospho-N-acetylmuramoyl-(N-acetylglucosamine)-L-ala-D-glu-meso-2,6-diaminopimeloyl-D-ala-D-ala -> Peptidoglycan polymer (n subunits) + CO2 + Undecaprenyl diphosphate in the cytosol. Peptidoglycan subunit synthesis, encoded by BN3794_RS05000 or BN3794_RS05405.
- H2O + Undecaprenyl diphosphate -> H+ + phosphate + Undecaprenyl phosphate in the cytosol. undecaprenyl-diphosphatase (EC 3.6.1.27), encoded by BN3794_RS01070.
- UDP-N-acetyl-alpha-D-glucosamine(2-) + Undecaprenyl phosphate -> UMP + Undecaprenyl diphospho N-acetyl-glucosamine in the cytosol. UDP-N-acetylglucosamine:undecaprenylphosphate N-acetylglucosamine -1-phosphate transferase (EC 2.7.8.33), encoded by BN3794_RS08575.

Genes: BN3794_RS08575, BN3794_RS09590, BN3794_RS02680, BN3794_RS10970, BN3794_RS02655, BN3794_RS03305, BN3794_RS11030, BN3794_RS11035, BN3794_RS03565, BN3794_RS01065, BN3794_RS14865, BN3794_RS11465, BN3794_RS13420, BN3794_RS13315, BN3794_RS05000, BN3794_RS05405, BN3794_RS09810, BN3794_RS02905, BN3794_RS03925, BN3794_RS03930, BN3794_RS13325, BN3794_RS13320, BN3794_RS13305, BN3794_RS09890, BN3794_RS13300, BN3794_RS07900, BN3794_RS01070, BN3794_RS04710

Subsystem: Cell wall biosynthesis